L-rhamnose metabolism in Rhizobium aethiopicum

Class: Carbohydrate metabolism. Proteins placed by automatic annotation (unreviewed entries).

Member: L-rhamnose mutarotase (EC 5.1.3.32). Genes: rhaM (GGD53_004555, A0A7W6QB99)
  alpha-L-rhamnose = beta-L-rhamnose [RHEA:25584]
